# Protein export - Terrisporobacter vanillatitrophus
KEGG pathway tvt03060
Organism: Terrisporobacter vanillatitrophus (Prokaryotes > Bacteria > Clostridia > Terrisporobacter)
Derived from the reference map by orthology, which does not show that the pathway is active here.
Only part of this genome's gene assignments is listed here.
Class: Genetic Information Processing > Folding, sorting and degradation

[Genes]
* secA (TVTCOM_37710): preprotein translocase subunit SecA [K03070; EC 7.4.2.8]
* secE (TVTCOM_01070): preprotein translocase subunit SecE [K03073]
* secY (TVTCOM_01400): preprotein translocase subunit SecY [K03076]
* spsB (TVTCOM_36570): signal peptidase I [K03100; EC 3.4.21.89]
* lspA (TVTCOM_29250): signal peptidase II [K03101; EC 3.4.23.36]
* ffh (TVTCOM_28130): signal recognition particle subunit SRP54 [K03106; EC 3.6.5.4]
* ftsY (TVTCOM_28150): fused signal recognition particle receptor [K03110]
* yidC2 (TVTCOM_39200): YidC/Oxa1 family membrane protein insertase [K03217]
